KBase model GCF_000219175.1, a genome-scale metabolic model of Candidatus Moranella endobia PCIT: subsystems with one or two reactions
The model file names no subsystems; reactions are grouped by the subsystem or pathway that their identifiers have in BiGG, VMH, KEGG or MetaCyc, so a group may be only a fragment of its pathway.

Oxidative Phosphorylation
1. hydrogenase (ubiquinone-8: 2 protons) (rxn10118_c0), EC 1.18.99.1
   2 H+ [cytosol] + H2 [cytosol] + Ubiquinone-8 [cytosol] ⇌ 2 H+ [extracellular space] + Ubiquinol-8 [cytosol]
   Genes: MEPCIT_RS01070
2. cytochrome oxidase bd (menaquinol-8: 2 protons) (rxn10806_c0)
   0.5 O2 [cytosol] + 2 H+ [cytosol] + Menaquinol 8 [cytosol] → H2O [cytosol] + 2 H+ [extracellular space] + Menaquinone 8 [cytosol]
   Genes: MEPCIT_RS01070 or MEPCIT_RS01065

Methane metabolism
1. ATP:D-fructose-6-phosphate 1-phosphotransferase (rxn00545_c0), EC 2.7.1.11
   ATP + D-fructose-6-phosphate ⇌ ADP + H+ + D-fructose-1,6-bisphosphate  (cytosol)
   Genes: MEPCIT_RS01420
2. D-fructose-1,6-bisphosphate D-glyceraldehyde-3-phosphate-lyase (glycerone-phosphate-forming) (rxn00786_c0), EC 4.1.2.13
   D-fructose-1,6-bisphosphate ⇌ Glycerone-phosphate + Glyceraldehyde3-phosphate  (cytosol)
   Genes: MEPCIT_RS01150

(aminomethyl)phosphonate degradation
1. diphosphate phosphohydrolase (rxn00001_c0), EC 3.6.1.1
   H2O + PPi → 2 Phosphate + H+  (cytosol)
   Genes: MEPCIT_RS00190

Taurine and hypotaurine metabolism
1. ATP:acetate phosphotransferase (rxn00225_c0), EC 2.7.2.1, 2.7.2.15
   ATP + Acetate ⇌ ADP + Acetylphosphate  (cytosol)
   Genes: MEPCIT_RS01850
2. acetyl-CoA:phosphate acetyltransferase (rxn00173_c0), EC 2.3.1.8
   Phosphate + Acetyl-CoA ⇌ CoA + Acetylphosphate  (cytosol)
   Genes: MEPCIT_RS01845

Transport, Vacuolar
1. H2Ot5 (rxn05319_c0)
   H2O [cytosol] → H2O [extracellular space]

Inositol phosphate metabolism
1. 1D-myo-Inositol 1-phosphate phosphohydrolase (rxn00881_c0), EC 3.1.3.25
   H2O + Inositol 1-phosphate → Phosphate + L-Inositol  (cytosol)
   Genes: MEPCIT_RS01295
2. 1D-myo-Inositol 4-phosphate phosphohydrolase (rxn00882_c0), EC 3.1.3.25
   H2O + Inositol 4-phosphate → Phosphate + L-Inositol  (cytosol)
   Genes: MEPCIT_RS01295

Carbon fixation in photosynthetic organisms
1. Sedoheptulose 1,7-bisphosphate D-glyceraldehyde-3-phosphate-lyase (rxn01334_c0), EC 4.1.2.-, 4.1.2.13
   Sedoheptulose 1,7-bisphosphate ⇌ Glycerone-phosphate + D-Erythrose4-phosphate  (cytosol)
   Genes: MEPCIT_RS01150
2. D-Fructose 6-phosphate:D-glyceraldehyde-3-phosphate glycolaldehyde transferase (rxn00785_c0), EC 2.2.1.1
   D-fructose-6-phosphate + Glyceraldehyde3-phosphate ⇌ D-Xylulose5-phosphate + D-Erythrose4-phosphate  (cytosol)
   Genes: MEPCIT_RS01425

Galactose metabolism
1. ATP:D-tagatose-6-phosphate 1-phosphotransferase (rxn02314_c0), EC 2.7.1.11, 2.7.1.144, 2.7.1.56
   ATP + D-Tagatose 6-phosphate ⇌ ADP + H+ + D-Tagatose 1,6-biphosphate  (cytosol)
   Genes: MEPCIT_RS01420

superoxide radicals degradation
1. Superoxide:superoxide oxidoreductase (rxn00206_c0), EC 1.15.1.1
   2 H+ + 2 O2- → O2 + H2O2  (cytosol)
   Genes: MEPCIT_RS01470

Lysine degradation
1. 6-Amino-2-oxohexanoate cyclation (rxn02916_c0)
   2-Oxo-6-aminocaproate → H2O + H+ + delta1-Piperideine-2-carboxylate  (cytosol)

Oxidoreduction of electron transfer metabolites
1. NADH dehydrogenase (ubiquinone-8 & 3.5 protons) (rxn10122_c0), EC 1.6.5.3
   NADH [cytosol] + 4.5 H+ [cytosol] + Ubiquinone-8 [cytosol] ⇌ NAD [cytosol] + 3.5 H+ [extracellular space] + Ubiquinol-8 [cytosol]
   Genes: MEPCIT_RS00320 and MEPCIT_RS00330 and MEPCIT_RS00340 and MEPCIT_RS00375 and MEPCIT_RS00365 and MEPCIT_RS00335 and MEPCIT_RS00325 and MEPCIT_RS00350 and MEPCIT_RS00345 and MEPCIT_RS00315 and MEPCIT_RS00370 and MEPCIT_RS00360 and MEPCIT_RS00355

rubber biosynthesis
1. Farnesyl diphosphate:Isopentenyl diphosphate farnesyl cistransferase (rxn03843_c0), EC 2.5.1.-
   Isopentenyldiphosphate + Farnesyldiphosphate → PPi + H+ + trans,trans,cis-Geranylgeranyl diphosphate  (cytosol)
   Genes: MEPCIT_RS01675

Fructose and mannose metabolism
1. D-Fructose 1-phosphate D-glyceraldehyde-3-phosphate-lyase (rxn01870_c0), EC 4.1.2.13
   D-fructose-1-phosphate ⇌ Glycerone-phosphate + D-Glyceraldehyde  (cytosol)
   Genes: MEPCIT_RS01150

Glutathione metabolism
1. L-cysteinylglycine dipeptidase (rxn00650_c0), EC 3.4.11.1, 3.4.11.2, 3.4.11.23
   H2O + Cys-Gly ⇌ Glycine + L-Cysteine  (cytosol)
   Genes: MEPCIT_RS01655
2. glutathione gamma-glutamylaminopeptidase (rxn00350_c0), EC 2.3.2.2, 3.4.19.13
   L-Glutamate + Cys-Gly → H2O + GSH  (cytosol)

adenosylcobalamin biosynthesis II (aerobic)
1. S-adenosyl-L-methionine:uroporphyrinogen-III C-methyltransferase (rxn05005_c0), EC 2.1.1.107
   S-Adenosyl-L-methionine + UroporphyrinogenIII ⇌ S-Adenosyl-homocysteine + H+ + Precorrin 1  (cytosol)
   Genes: MEPCIT_RS01010
2. S-adenosyl-L-methionine:precorrin-1 C-methyltransferase (rxn05006_c0), EC 2.1.1.107
   S-Adenosyl-L-methionine + Precorrin 1 ⇌ S-Adenosyl-homocysteine + Precorrin 2  (cytosol)
   Genes: MEPCIT_RS01010

Nucleotide Metabolism
1. adenylate kinase (Inorganic triphosphate) (rxn10052_c0)
   AMP + Triphosphate ⇌ ADP + PPi  (cytosol)
   Genes: MEPCIT_RS00310

sedoheptulose bisphosphate bypass
1. ATP:Sedoheptulose 7-phosphate 1-phosphotransferase (rxn01343_c0), EC 2.7.1.11
   ATP + Sedoheptulose7-phosphate ⇌ ADP + H+ + Sedoheptulose 1,7-bisphosphate  (cytosol)
   Genes: MEPCIT_RS01420

pentose phosphate pathway (oxidative branch) I
1. D-glucose-6-phosphate:NADP+ 1-oxidoreductase (rxn00604_c0), EC 1.1.1.363, 1.1.1.49
   NADP + D-glucose-6-phosphate ⇌ NADPH + H+ + 6-phospho-D-glucono-1-5-lactone  (cytosol)
   Genes: MEPCIT_RS00660

Phenylalanine metabolism
1. L-phenylalanine:NAD+ oxidoreductase (deaminating) (rxn00487_c0), EC 1.4.1.20
   NADH + NH3 + H+ + Phenylpyruvate → H2O + NAD + L-Phenylalanine  (cytosol)
2. rxn00970 (rxn00970_c0)
   NADH + Acetate + 2 H+ + 4-Hydroxybenzoate → 2 H2O + NAD + 4-Coumarate  (cytosol)

Fatty acid activation
1. fatty-acid--CoA ligase (octadecenoate) (rxn09448_c0)
   PPi + AMP + Octadecenoyl-CoA → ATP + CoA + octadecenoate  (cytosol)

Citric Acid Cycle
1. fumarate reductase (rxn08528_c0), EC 1.3.99.1
   Fumarate + 2-Demethylmenaquinol 8 → Succinate + 2-Demethylmenaquinone 8  (cytosol)

Alternate Carbon Metabolism
1. allantoate amidohydrolase (rxn08114_c0), EC 3.5.3.9
   CO2 + 2 NH3 + Ureidoglycolate → 2 H2O + 2 H+ + Allantoate  (cytosol)
2. UDP-N-acetyl-D-glucosamine pyrophosphohydrolase (periplasm) (rxn09341_c0), EC 3.6.1.45
   2 H+ + UMP + N-Acetyl-D-glucosamine1-phosphate → H2O + UDP-N-acetylglucosamine  (cytosol)

Lipid A-core biosynthesis (E. coli K-12)
1. heptosyltransferase I (LPS core synthesis) (rxn08710_c0), EC 2.4.-.-
   3 H+ + kdo2-lipid a + ADP-L-glycero-D-manno-heptose → ADP + heptosyl-kdo2-lipidA  (cytosol)
2. heptosyltransferase II (LPS core synthesis) (rxn08711_c0), EC 2.-.-.-
   ADP-L-glycero-D-manno-heptose + heptosyl-kdo2-lipidA → ADP + heptosyl-heptosyl-kdo2-lipidA  (cytosol)

Benzoate degradation
1. 4-hydroxybenzoate,NADPH:oxygen oxidoreductase (3-hydroxylating) (rxn00962_c0), EC 1.14.13.2, 1.14.13.33
   H2O + NADP + Protocatechuate → NADPH + O2 + H+ + 4-Hydroxybenzoate  (cytosol)

Fatty acid synthesis
1. b-ketoacyl synthetase (n-C18:1) (rxn10030_c0)
   7 H2O + 15 NADP + 9 CoA + 8 CO2 + octadecenoate → 15 NADPH + Acetyl-CoA + 22 H+ + 8 Malonyl-CoA  (cytosol)

Fatty Acid Metabolism
1. stearoyl-CoA desaturase (n-C18:0CoA -> n-C18:1CoA) (rxn09458_c0)
   2 H2O + NADP + Octadecenoyl-CoA → NADPH + O2 + 2 H+ + strcoa  (cytosol)

superpathway of (Kdo)2-lipid A biosynthesis
1. D-arabinose-5-phosphate aldose-ketose-isomerase (rxn01117_c0), EC 5.3.1.13
   D-Ribulose5-phosphate → D-Arabinose5-phosphate  (cytosol)

Glyoxylate and dicarboxylate metabolism
1. (R)-Glycerate:NADP+ oxidoreductase (rxn01281_c0), EC 1.1.1.60
   NADP + Glycerate → NADPH + H+ + Tartronate semialdehyde  (cytosol)
2. isocitrate glyoxylate-lyase (succinate-forming) (rxn00336_c0), EC 4.1.3.1
   Isocitrate → Succinate + Glyoxalate  (cytosol)

superpathway of branched chain amino acid biosynthesis
1. ketol-acid reductoisomerase (2-Acetolactate) (rxn08764_c0), EC 1.1.1.86
   NADPH + H+ + 2-Aceto-2-hydroxybutanoate → NADP + 2,3-Dihydroxy-3-methylvalerate  (cytosol)

D-Alanine metabolism
1. alanine racemase (rxn00283_c0), EC 5.1.1.1
   L-Alanine → D-Alanine  (cytosol)
2. D-AlanineD-Alanine ligase (ADP-forming) (rxn00851_c0), EC 6.3.2.4
   ATP + 2 D-Alanine → ADP + Phosphate + H+ + Ala-Ala  (cytosol)

Teichoic acid biosynthesis
1. trans-hexaprenyltranstransferase (rxn03891_c0), EC 2.5.1.-, 2.5.1.30
   Isopentenyldiphosphate + all-trans-Hexaprenyl diphosphate → PPi + H+ + all-trans-Heptaprenyl diphosphate  (cytosol)

Transport, Outer Membrane Porin
1. Potassium uptake (rxn05206_c0), EC 1.A.1.-.-
   K+ [extracellular space] → K+ [cytosol]

beta-Alanine metabolism
1. 3-Oxopropanoate:NAD+ oxidoreductase (decarboxylating, CoA-acetylating) (rxn00501_c0), EC 1.2.1.18, 1.2.1.27
   NADH + CO2 + Acetyl-CoA → NAD + CoA + 3-Oxopropanoate  (cytosol)
2. L-Alanine:3-oxopropanoate aminotransferase (rxn00656_c0), EC 2.6.1.18
   L-Alanine + 3-Oxopropanoate → Pyruvate + beta-Alanine  (cytosol)

Nucleotides and nucleic acids
1. uricase (rxn09370_c0), EC 1.7.3.3
   CO2 + H2O2 + H+ + Allantoin → 2 H2O + O2 + Urate  (cytosol)

superpathway of phospholipid biosynthesis I (bacteria)
1. acyl-CoA:sn-glycerol-3-phosphate 1-O-acyltransferase (rxn10204_c0), EC 2.3.1.15
   Glycerol-3-phosphate + strcoa → CoA + 1-octadecanoyl-sn-glycerol 3-phosphate  (cytosol)

Nucleotide Salvage Pathway
1. GTP diphosphohydrolase (rxn10791_c0)
   2 Phosphate + 3 H+ + GMP → 2 H2O + GTP  (cytosol)
2. Nucleoside triphosphate pyrophosphorylase (dttp) (rxn09014_c0), EC 3.6.1.-
   PPi + 2 H+ + dTMP → H2O + TTP  (cytosol)

superpathway of purines degradation in plants
1. Guanosine aminohydrolase (rxn01547_c0), EC 3.5.4.15
   NH3 + Xanthosine → H2O + H+ + Guanosine  (cytosol)

long-chain fatty acid activation
1. acyl-coenzyme A ligase (rxn09449_c0), EC 6.2.1.3
   PPi + AMP + H+ + strcoa → ATP + CoA + ocdca  (cytosol)

Tyrosine metabolism
1. L-tyrosine ammonia-lyase (trans-p-hydroxycinnamate-forming) (rxn00530_c0), EC 4.3.1.23, 4.3.1.25
   NH3 + 4-Coumarate → L-Tyrosine  (cytosol)

Valine, leucine, and isoleucine metabolism
1. 3-isopropylmalate dehydrogenase (rxn13022_c0)
   NAD + 2-Isopropylmalate → NADH + CO2 + 4MOP  (cytosol)
2. acyl-CoA dehydrogenase (isovaleryl-CoA) (rxn13659_c0), EC 1.3.99.10
   NADH + H+ + Dimethylacryloyl-CoA → NAD + Isovaleryl-CoA  (cytosol)

superpathway of chorismate metabolism
1. GTP 7,8-8,9-dihydrolase (rxn00299_c0), EC 3.5.4.16
   H2O + GTP → Formate + H+ + 7,8-Dihydroneopterin 3'-triphosphate  (cytosol)
2. 1,4-dihydroxy-2-naphthoate octaprenyltransferase (rxn08333_c0), EC 2.5.1.74
   1-4-Dihydroxy-2-naphthoate + Farnesylfarnesylgeraniol → CO2 + PPi + 2-Demethylmenaquinol 8  (cytosol)

superpathway of purine nucleotides de novo biosynthesis II
1. glycinamide ribonucleotide transformylase (rxn04783_c0), EC 2.1.2.-
   ATP + Formate + GAR → ADP + Phosphate + H+ + N-Formyl-GAR  (cytosol)

L-lysine biosynthesis I
1. L-Aspartate-4-semialdehyde hydro-lyase (adding pyruvate and cyclizing) (rxn01644_c0), EC 4.2.1.52
   Pyruvate + L-Aspartate4-semialdehyde → 2 H2O + H+ + Dihydrodipicolinate  (cytosol)

trehalose biosynthesis I
1. UDPglucose:D-glucose-6-phosphate 1-alpha-D-glucosyltransferase (rxn00605_c0), EC 2.4.1.15
   UDP + Trehalose 6-phosphate → UDP-glucose + D-glucose-6-phosphate  (cytosol)

L-proline biosynthesis II (from arginine)
1. L-Citrulline N5-carbamoyldihydrolase (rxn00465_c0), EC 3.5.1.20
   CO2 + NH3 + Ornithine → H2O + 2 H+ + Citrulline  (cytosol)

Threonine and Lysine Metabolism
1. diaminopimelate dehydrogenase (rxn10484_c0)
   NADPH + NH3 + 2 H+ + tetrahydrodipicolinate → NADP + meso-2,6-Diaminopimelate  (cytosol)

Synthesis and degradation of ketone bodies
1. acetyl-CoA:acetoacetyl-CoA C-acetyltransferase (thioester-hydrolysing, carboxymethyl-forming) (rxn01454_c0), EC 2.3.3.10, 4.1.3.5
   H2O + Acetyl-CoA + Acetoacetyl-CoA → CoA + H+ + HMG-CoA  (cytosol)

L-isoleucine degradation I
1. (S)-3-methyl-2-oxopentanoate:NAD+ 2-oxidoreductase (CoA-methylbutanoylating) (rxn02269_c0), EC 1.2.1.-, 1.2.1.25
   NAD + CoA + 3MOP → NADH + CO2 + 2-Methylbutyryl-CoA  (cytosol)

superpathway of cytosolic glycolysis (plants), pyruvate dehydrogenase and TCA cycle
1. 2-Oxoglutarate dehydrogenase complex (rxn08094_c0), EC 1.2.1.M9, 1.2.4.2, 1.8.1.4
   NADH + CO2 + Succinyl-CoA → NAD + CoA + 2-Oxoglutarate  (cytosol)

UTP and CTP dephosphorylation II
1. ATP diphosphohydrolase (phosphate-forming) (rxn13414_c0), EC 3.6.1.5
   2 Phosphate + 3 H+ + UMP → 2 H2O + UTP  (cytosol)

Starch and sucrose metabolism
1. alpha,alpha-Trehalose-6-phosphate phosphoglucohydrolase (rxn00606_c0), EC 3.2.1.122, 3.2.1.93
   D-Glucose + D-glucose-6-phosphate → H2O + Trehalose 6-phosphate  (cytosol)

Pentose and glucuronate interconversions
1. 2,5-dioxopentanoate:NADP+ 5-oxidoreductase (rxn00196_c0), EC 1.2.1.26, 1.2.1.3
   H2O + NADP + 2,5-Dioxopentanoate → NADPH + 2-Oxoglutarate + 2 H+  (cytosol)